L-cysteine biosynthesis in Pipistrellus kuhlii

Class: Amino-acid biosynthesis. Proteins placed by automatic annotation (unreviewed entries).

Sub-pathway: L-cysteine from L-homocysteine and L-serine
Step 2 of 2: cystathionine gamma-lyase (EC 4.4.1.1); homocysteine desulfhydrase (EC 4.4.1.2). Genes: mPipKuh1_003400 (A0A7J8A538)
  L,L-cystathionine + H2O = 2-oxobutanoate + L-cysteine + NH4(+) [RHEA:14005]
  L-cysteine + H2O = hydrogen sulfide + pyruvate + NH4(+) + H(+) [RHEA:24931]
  L-homocysteine + H2O = 2-oxobutanoate + hydrogen sulfide + NH4(+) + H(+) [RHEA:14501]
  L-homoserine = 2-oxobutanoate + NH4(+) [RHEA:24923]
  L-selenocystathionine + H2O = L-selenocysteine + 2-oxobutanoate + NH4(+) [RHEA:31151]
